A KEGG organism pathway
Organism: Natranaerofaba carboxydovora (Prokaryotes > Bacteria > Clostridia > Natranaerofaba)
The steps and any description are KEGG's general ones. This genome's genes are matched to them by orthology.

Reactions:
- UDP-glucose <=> UDP-glucuronate. UDP-glucose + H2O + 2 NAD+ <=> UDP-glucuronate + 2 NADH + 2 H+ (R00286, EC 1.1.1.22). Catalysed by UDPglucose 6-dehydrogenase: tuaD (ACONDI_02337).
- D-Glucose 1-phosphate => UDP-glucose. UTP + D-Glucose 1-phosphate <=> Diphosphate + UDP-glucose (R00289, EC 2.7.7.9). Catalysed by UTP--glucose-1-phosphate uridylyltransferase: gtaB_1 (ACONDI_02300), gtaB_2 (ACONDI_02334).
- D-Ribulose 5-phosphate <=> D-Xylulose 5-phosphate (R01529, EC 5.1.3.1). Catalysed by ribulose-phosphate 3-epimerase: rpe (ACONDI_00858).
- D-Ribulose 1-phosphate <=> Glycerone phosphate + Glycolaldehyde (R12696, EC 4.1.2.17). Catalysed by L-fuculose-phosphate aldolase: fucA (ACONDI_01135).

The pathway described above: Pentose and glucuronate interconversions - Natranaerofaba carboxydovora
KEGG pathway ncd00040
Class: Metabolism > Carbohydrate metabolism
